C.cajan_40813 targets
Cajanus cajan, PlantRegMap

Method: promoter motif matches that lie in conserved elements or pass the FunTFBS conservation filter

Targets with a functional binding site (FunTFBS) (23):
C.cajan_04052, C.cajan_04073, C.cajan_04547, C.cajan_06759, C.cajan_07751, C.cajan_09799, C.cajan_11727, C.cajan_12482, C.cajan_13452, C.cajan_14780, C.cajan_15657, C.cajan_16887, C.cajan_17586, C.cajan_21117, C.cajan_25390, C.cajan_27046, C.cajan_27539, C.cajan_28154, C.cajan_28824, C.cajan_29016, C.cajan_29906, C.cajan_38241, C.cajan_43690

Targets with a motif in a conserved element (126):
C.cajan_00839, C.cajan_01024, C.cajan_01619, C.cajan_01779, C.cajan_02210, C.cajan_02360, C.cajan_02736, C.cajan_03177, C.cajan_03828, C.cajan_03846, C.cajan_04102, C.cajan_04472, C.cajan_04559, C.cajan_05447, C.cajan_05613, C.cajan_05701, C.cajan_05973, C.cajan_06651, C.cajan_07265, C.cajan_07480, C.cajan_07842, C.cajan_07858, C.cajan_08203, C.cajan_08281, C.cajan_08343,
C.cajan_08943, C.cajan_09093, C.cajan_09146, C.cajan_09459, C.cajan_09719, C.cajan_10437, C.cajan_10670, C.cajan_11114, C.cajan_11145, C.cajan_11747, C.cajan_11753, C.cajan_11776, C.cajan_12156, C.cajan_12192, C.cajan_12484, C.cajan_12551, C.cajan_12605, C.cajan_12606, C.cajan_13598, C.cajan_13610, C.cajan_13677, C.cajan_14287, C.cajan_14482, C.cajan_14672, C.cajan_15742,
C.cajan_15899, C.cajan_16779, C.cajan_17546, C.cajan_17678, C.cajan_17721, C.cajan_17999, C.cajan_18192, C.cajan_18236, C.cajan_18752, C.cajan_19162, C.cajan_19317, C.cajan_19459, C.cajan_19521, C.cajan_19552, C.cajan_19561, C.cajan_19895, C.cajan_20446, C.cajan_20867, C.cajan_21665, C.cajan_21681, C.cajan_21986, C.cajan_22018, C.cajan_22019, C.cajan_22477, C.cajan_23450,
C.cajan_23500, C.cajan_24051, C.cajan_24103, C.cajan_24396, C.cajan_24495, C.cajan_24551, C.cajan_25279, C.cajan_25557, C.cajan_25586, C.cajan_26092, C.cajan_26688, C.cajan_26785, C.cajan_26993, C.cajan_27486, C.cajan_27566, C.cajan_27580, C.cajan_28038, C.cajan_28046, C.cajan_28196, C.cajan_29414, C.cajan_30066, C.cajan_30149, C.cajan_30351, C.cajan_30378, C.cajan_30999,
C.cajan_31215, C.cajan_31236, C.cajan_31879, C.cajan_32365, C.cajan_32745, C.cajan_32926, C.cajan_33997, C.cajan_34178, C.cajan_34651, C.cajan_34858, C.cajan_35832, C.cajan_36707, C.cajan_37609, C.cajan_38611, C.cajan_38648, C.cajan_38750, C.cajan_39447, C.cajan_39546, C.cajan_40741, C.cajan_40832, C.cajan_41271, C.cajan_43116, C.cajan_45003, C.cajan_45241, C.cajan_46605,
C.cajan_47023
